Organism: Spiroplasma diminutum CUAS-1. Proteins placed by automatic annotation (unreviewed entries).

Sub-pathway: 5-phospho-alpha-D-ribose 1-diphosphate from D-ribose 5-phosphate (route I)
Step 1 of 1: ribose-phosphate diphosphokinase (EC 2.7.6.1). Genes: prs (SDIMI_v3c08390, S5MFG7)
  D-ribose 5-phosphate + ATP = 5-phospho-alpha-D-ribose 1-diphosphate + AMP + H(+) [RHEA:15609]

Pathway: 5-phospho-alpha-D-ribose 1-diphosphate biosynthesis (metabolic intermediate biosynthesis) in Spiroplasma diminutum CUAS-1.
